Glutathione metabolism - Paucilactobacillus hokkaidonensis
KEGG pathway lho00480
Organism: Paucilactobacillus hokkaidonensis (Prokaryotes > Bacteria > Bacilli > Paucilactobacillus)
The steps and any description are KEGG's general ones. This genome's genes are matched to them by orthology.
Only part of this genome's gene assignments is listed here.
Class: Metabolism > Metabolism of other amino acids

Glutathione biosynthesis, glutamate => glutathione (module M00118, partly present)
(1) L-Glutamate => gamma-L-Glutamyl-L-cysteine. ATP + L-Glutamate + L-Cysteine <=> ADP + Orthophosphate + gamma-L-Glutamyl-L-cysteine (R00894, EC 6.3.2.2). Catalysed by glutamate---cysteine ligase: gshA (LOOC260_102330), LOOC260_106370, gshF (LOOC260_118620), gshA (LOOC260_119900).
(2) gamma-L-Glutamyl-L-cysteine => Glutathione. ATP + gamma-L-Glutamyl-L-cysteine + Glycine <=> ADP + Orthophosphate + Glutathione (R00497, EC 6.3.2.3). Catalysed by glutamate---cysteine ligase / glutathione synthase: gshF.

Further reactions
- NADPH + Glutathione disulfide => NADP+ + Glutathione. 2 Glutathione + NADP+ <=> Glutathione disulfide + NADPH + H+ (R00115, EC 1.8.1.7). Catalysed by glutathione reductase (NADPH): gshR (LOOC260_103410), LOOC260_200830.
- Glutathione => Glutathione disulfide. Hydrogen peroxide + 2 Glutathione <=> Glutathione disulfide + 2 H2O (R00274, EC 1.11.1.9). Catalysed by glutathione peroxidase: LOOC260_117530.
- Cys-Gly => Glycine + L-Cysteine. Cys-Gly + H2O <=> L-Cysteine + Glycine (R00899, EC 3.4.11.2). Catalysed by aminopeptidase N: LOOC260_117960.
- R-S-Cysteinylglycine => S-Substituted L-cysteine + Glycine. R-S-Cysteinylglycine + H2O <=> S-Substituted L-cysteine + Glycine (R04951, EC 3.4.11.2). Catalysed by aminopeptidase N: LOOC260_117960.
- NADP+ => NADPH. 6-Phospho-D-gluconate + NADP+ <=> D-Ribulose 5-phosphate + CO2 + NADPH + H+ (R01528, EC 1.1.1.44). Catalysed by 6-phosphogluconate dehydrogenase: pgd (LOOC260_120720), pgd (LOOC260_121020).
- NADP+ => NADPH. beta-D-Glucose 6-phosphate + NADP+ <=> D-Glucono-1,5-lactone 6-phosphate + NADPH + H+ (R02736, EC 1.1.1.363, 1.1.1.49). Catalysed by glucose-6-phosphate 1-dehydrogenase: zwf (LOOC260_121010).
